RNA degradation in Zygosaccharomyces rouxii
Subsystem of Zygosaccharomyces_rouxii (Yeast-Species-GEMs, models), a genome-scale metabolic model of Zygosaccharomyces rouxii. It holds 3 reactions and 7 genes.

1. enolase, EC 4.2.1.11
   2-phospho-D-glyceric acid <-> H2O + phosphoenolpyruvate  (cytoplasm)
   Genes: ERR2 or ENO1 or ENO2 or ERR3 or ERR1

2. phosphofructokinase, EC 2.7.1.11
   ATP + D-fructose 6-phosphate -> ADP + D-fructose 1,6-bisphosphate + H+  (cytoplasm)
   Genes: PFK2 or (PFK1 and PFK2)

3. phosphofructokinase (s7p), EC 2.7.1.11
   ATP + sedoheptulose 7-phosphate -> ADP + H+ + sedoheptulose 1,7-bisphosphate  (cytoplasm)
   Genes: PFK2 or (PFK1 and PFK2)

Genes: ERR2, ENO1, ENO2, ERR3, ERR1, PFK2, PFK1